Organism: Vibrio cholerae O1 biovar El Tor N16961, genome GCF_000006745.1 (Gammaproteobacteria); 33 of 33 orthologous groups of one pathway present.

- RplA, Ribosomal protein L1 (COG0081): VC_RS01600 (WP_001096669.1, 233 aa)
- RplB, Ribosomal protein L2 (COG0090): VC_RS12505 (WP_001018908.1, 274 aa)
- RplC, Ribosomal protein L3 (COG0087): VC_RS12520 (WP_000579663.1, 209 aa)
- RplD, Ribosomal protein L4 (COG0088): VC_RS12515 (WP_000422344.1, 200 aa)
- RplE, Ribosomal protein L5 (COG0094): VC_RS12460 (WP_001096208.1, 179 aa)
- RplF, Ribosomal protein L6P/L9E (COG0097): VC_RS12445 (WP_000091929.1, 177 aa)
- RplI, Ribosomal protein L9 (COG0359): VC_RS01855 (WP_001196054.1, 149 aa)
- RplJ, Ribosomal protein L10 (COG0244): VC_RS01605 (WP_001207198.1, 162 aa)
- RplK, Ribosomal protein L11 (COG0080): VC_RS01595 (WP_001085796.1, 142 aa)
- RplL, Ribosomal protein L7/L12 (COG0222): VC_RS01610 (WP_000028973.1, 121 aa)
- RplM, Ribosomal protein L13 (COG0102): VC_RS02915 (WP_000847599.1, 142 aa)
- RplN, Ribosomal protein L14 (COG0093): VC_RS12470 (WP_000615540.1, 123 aa)
- RplO, Ribosomal protein L15 (COG0200): VC_RS12425 (WP_000926115.1, 144 aa)
- RplP, Ribosomal protein L16/L10AE (COG0197): VC_RS12485 (WP_000941219.1, 136 aa)
- RplQ, Ribosomal protein L17 (COG0203): VC_RS12390 (WP_001216360.1, 128 aa)
- RplR, Ribosomal protein L18 (COG0256): VC_RS12440 (WP_000358092.1, 117 aa)
- RplS, Ribosomal protein L19 (COG0335): VC_RS02890 (WP_000065250.1, 117 aa)
- RplT, Ribosomal protein L20 (COG0292): VC_RS14715 (WP_001138366.1, 117 aa)
- RplU, Ribosomal protein L21 (COG0261): VC_RS02195 (WP_000271393.1, 103 aa)
- RplV, Ribosomal protein L22 (COG0091): VC_RS12495 (WP_000387269.1, 110 aa)
- RplW, Ribosomal protein L23 (COG0089): VC_RS12510 (WP_000617542.1, 100 aa)
- RplX, Ribosomal protein L24 (COG0198): VC_RS12465 (WP_000729178.1, 105 aa)
- RplY, Ribosomal protein L25 (general stress protein Ctc) (COG1825): VC_RS07945 (WP_000667185.1, 92 aa)
- RpmA, Ribosomal protein L27 (COG0211): VC_RS02200 (WP_000940599.1, 86 aa)
- RpmB, Ribosomal protein L28 (COG0227): VC_RS01070 (WP_000091952.1, 78 aa)
- RpmC, Ribosomal protein L29 (COG0255): VC_RS12480 (WP_000647192.1, 63 aa)
- RpmD, Ribosomal protein L30/L7E (COG1841): VC_RS12430 (WP_000201159.1, 58 aa)
- RpmE, Ribosomal protein L31 (COG0254): VC_RS04355 (WP_000643440.1, 85 aa), VC_RS12905 (WP_000643446.1, 72 aa)
- RpmF, Ribosomal protein L32 (COG0333): VC_RS09750 (WP_000290732.1, 56 aa)
- RpmG, Ribosomal protein L33 (COG0267): VC_RS01075 (WP_001051801.1, 55 aa)
- RpmH, Ribosomal protein L34 (COG0230): VC_RS00030 (WP_000044781.1, 45 aa)
- RpmI, Ribosomal protein L35 (COG0291): VC_RS14710 (WP_001885060.1, 64 aa)
- RpmJ, Ribosomal protein L36 (COG0257): VC_RS04360 (WP_000866542.1, 41 aa), VC_RS12415 (WP_000868186.1, 37 aa)

Pathway or system: Ribosome 50S subunit.
